Organism: Metapseudomonas lalkuanensis. Proteins placed by automatic annotation (unreviewed entries).

Sub-pathway: KDO(2)-lipid A from CMP-3-deoxy-D-manno-octulosonate and lipid IV(A)
Step 3 of 4: Kdo2-lipid IVA acyltransferase (EC 2.3.1.241). Genes: lpxL (FXN65_06080, A0A5J6QJ84)
  an alpha-Kdo-(2->4)-alpha-Kdo-(2->6)-lipid IVA + a fatty acyl-[ACP] = an alpha-Kdo-(2->4)-alpha-Kdo-(2->6)-(acyl)-lipid IVA + holo-[ACP] [RHEA:69396]

Not placed at a step:
Other members. Genes: acpP (FXN65_18610, A0A5J6QQX3)

Pathway: KDO(2)-lipid A biosynthesis (glycolipid biosynthesis) in Metapseudomonas lalkuanensis.
